A KEGG organism pathway
Organism: Vulcanisaeta moutnovskia (Prokaryotes > Archaea > Thermoproteota > Vulcanisaeta)
Derived from the reference map by orthology, which does not show that the pathway is active here.

[Reaction sequence 1 (genes listed for only part of it)]
1. Acetyl-CoA + Oxaloacetate <=> Citrate. Citrate + CoA <=> Acetyl-CoA + H2O + Oxaloacetate (R00351, EC 2.3.3.1, 2.3.3.5). Catalysed by citrate synthase: VMUT_0282.
2. Citrate <=> cis-Aconitate. Citrate <=> cis-Aconitate + H2O (R01325, EC 4.2.1.3). Catalysed by aconitate hydratase: VMUT_2093.
3. cis-Aconitate <=> Isocitrate. Isocitrate <=> cis-Aconitate + H2O (R01900, EC 4.2.1.3). Catalysed by aconitate hydratase: VMUT_2093.
4. Isocitrate => Glyoxylate. Reaction R00479. No gene is listed for this step.
5. Acetyl-CoA + Glyoxylate => (S)-Malate. Reaction R00472 or R00473 then R10612. No gene is listed for this step.
6. (S)-Malate <=> Oxaloacetate. (S)-Malate + NAD+ <=> Oxaloacetate + NADH + H+ (R00342, EC 1.1.1.37). Catalysed by malate dehydrogenase: VMUT_0204.

[Further reactions]
Acetyl-CoA => Acetoacetyl-CoA. 2 Acetyl-CoA <=> CoA + Acetoacetyl-CoA (R00238, EC 2.3.1.9). Catalysed by acetyl-CoA C-acetyltransferase: VMUT_0215, VMUT_0378, VMUT_1227, VMUT_1228, VMUT_1376, VMUT_2294.
(R)-Methylmalonyl-CoA <=> Succinyl-CoA (R00833, EC 5.4.99.2). Catalysed by methylmalonyl-CoA mutase, N-terminal domain: VMUT_0924; methylmalonyl-CoA mutase, C-terminal domain: VMUT_0925.
2-Phosphoglycolate => Glycolate. 2-Phosphoglycolate + H2O <=> Glycolate + Orthophosphate (R01334, EC 3.1.3.18). Catalysed by phosphoglycolate phosphatase: VMUT_1648.
Glycolate + Oxygen <=> Glyoxylate + Hydrogen peroxide (R00475, EC 1.1.3.15). Catalysed by glycolate dehydrogenase FAD-linked subunit: VMUT_0543, VMUT_1201; glycolate dehydrogenase FAD-binding subunit: VMUT_1202; glycolate dehydrogenase iron-sulfur subunit: VMUT_1203.
Glyoxylate + L-Glutamate => 2-Oxoglutarate + Glycine. Glycine + 2-Oxoglutarate <=> Glyoxylate + L-Glutamate (R00372, EC 2.6.1.-). Catalysed by 2-aminoadipate transaminase: VMUT_0694, VMUT_2199.
Glyoxylate => Glycine. L-Alanine + Glyoxylate <=> Pyruvate + Glycine (R00369, EC 2.6.1.-). Catalysed by 2-aminoadipate transaminase: VMUT_0694, VMUT_2199.
Glycine => L-Serine. 5,10-Methylenetetrahydrofolate + Glycine + H2O <=> Tetrahydrofolate + L-Serine (R00945, EC 2.1.2.1). Catalysed by glycine hydroxymethyltransferase: VMUT_0095.
Hydroxypyruvate => D-Glycerate. D-Glycerate + NAD+ <=> Hydroxypyruvate + NADH + H+ (R01388, EC 1.1.1.26). Catalysed by glyoxylate reductase: VMUT_0437.
Glycine => Ammonia. Glycine + Tetrahydrofolate + NAD+ <=> 5,10-Methylenetetrahydrofolate + Ammonia + CO2 + NADH + H+ (R01221, EC 1.4.1.27). Catalysed by dihydrolipoyl dehydrogenase: VMUT_0947.
Formate <=> CO2. Formate + NAD+ <=> H+ + CO2 + NADH (R00519, EC 1.17.1.9). Catalysed by formate dehydrogenase major subunit: VMUT_0815.
Glycolate => Glyoxylate. Glycolate + Acceptor <=> Glyoxylate + Reduced acceptor (R00476, EC 1.1.99.14). Catalysed by glycolate dehydrogenase FAD-linked subunit: VMUT_0543, VMUT_1201; glycolate dehydrogenase FAD-binding subunit: VMUT_1202; glycolate dehydrogenase iron-sulfur subunit: VMUT_1203.
Glycolate <=> Glyoxylate. Glycolate + NAD+ <=> Glyoxylate + NADH + H+ (R00717, EC 1.1.1.26). Catalysed by glyoxylate reductase: VMUT_0437.
L-Glutamate => L-Glutamine. ATP + L-Glutamate + Ammonia <=> ADP + Orthophosphate + L-Glutamine (R00253, EC 6.3.1.2). Catalysed by glutamine synthetase: VMUT_1570.
D-Glycerate => 2-Phospho-D-glycerate. D-Glycerate + ATP <=> 2-Phospho-D-glycerate + ADP (R08572, EC 2.7.1.165). Catalysed by glycerate 2-kinase: VMUT_0246.
Acetate => Acetyl-CoA. ATP + Acetate + CoA <=> AMP + Diphosphate + Acetyl-CoA (R00235, EC 6.2.1.1). Catalysed by acetyl-CoA synthetase: VMUT_0086, VMUT_1281, VMUT_2290.

[Compounds on the reference map, across all species]
Oxygen; CO2; Ammonia; Pyruvate; Acetyl-CoA; L-Glutamate; 2-Oxoglutarate; Hydrogen peroxide; Acetate; Oxaloacetate; Glycine; Succinate; Glyoxylate; Formate; L-Glutamine; L-Serine; Succinyl-CoA; Propanoyl-CoA; Glycerone phosphate; Butanoyl-CoA; (S)-Malate; Citrate; Glycolate; Hydroxypyruvate; 3-Phospho-D-glycerate; Oxalate; D-Glycerate; Glycolaldehyde; Isocitrate; Oxalyl-CoA; Acetoacetyl-CoA; cis-Aconitate; meso-Tartaric acid; 2-Phospho-D-glycerate; (S)-Methylmalonyl-CoA; Formyl-CoA; Crotonoyl-CoA; Pentanoyl-CoA; (R,R)-Tartaric acid; Dihydroxyfumarate; 2-Phosphoglycolate; 4-Hydroxy-2-oxoglutarate; 2-Hydroxy-3-oxopropanoate; D-Ribulose 1,5-bisphosphate; (R)-Methylmalonyl-CoA; Ethylene glycol; Mesaconate; 3-Ethylmalate; 3-Oxalomalate; 3-Propylmalate; Formyl phosphate; 2-Hydroxy-3-oxoadipate; 2-Hydroxy-3-oxosuccinate; trans-2,3-Epoxysuccinate; (R)-3-Hydroxybutanoyl-CoA; L-threo-3-Methylaspartate; L-Malyl-CoA; L-erythro-3-Methylmalyl-CoA; 2-Methylfumaryl-CoA; N-Formylderivatives; (2S)-Ethylmalonyl-CoA; (2S)-Methylsuccinyl-CoA; (2R)-Ethylmalonyl-CoA; D-Ribulose 1-phosphate

The pathway described above: Glyoxylate and dicarboxylate metabolism - Vulcanisaeta moutnovskia
KEGG pathway vmo00630
Class: Metabolism > Carbohydrate metabolism

[Related pathways]
Glycolysis / Gluconeogenesis; Citrate cycle (TCA cycle); Pentose phosphate pathway; Ascorbate and aldarate metabolism; Fatty acid degradation; Purine metabolism; Alanine, aspartate and glutamate metabolism; Glycine, serine and threonine metabolism; Pyruvate metabolism; Carbon fixation by Calvin cycle; Nitrogen metabolism
